A KEGG organism pathway
Organism: Embleya australiensis MST-111070
The steps and any description are KEGG's general ones. This genome's genes are matched to them by orthology.
Only part of this genome's gene assignments is listed here.

[Reactions]
* N-Acetyl-L-glutamate => N-Acetyl-L-glutamate 5-phosphate. ATP + N-Acetyl-L-glutamate <=> ADP + N-Acetyl-L-glutamate 5-phosphate (R02649, EC 2.7.2.8). Catalysed by acetylglutamate kinase: argB (ACMXN5_03215).
* L-Glutamine => Carbamoyl phosphate. 2 ATP + L-Glutamine + HCO3- + H2O <=> 2 ADP + Orthophosphate + L-Glutamate + Carbamoyl phosphate (R00575, EC 6.3.5.5). Catalysed by carbamoyl-phosphate synthase small subunit: carA (ACMXN5_27670).
* L-Glutamine => Ammonia. L-Glutamine + H2O <=> L-Glutamate + Ammonia (R00256, EC 6.3.5.5). Catalysed by carbamoyl-phosphate synthase small subunit: carA.

Name of this pathway: Arginine biosynthesis - Embleya australiensis MST-111070
KEGG pathway eaus00220
Class: Metabolism > Amino acid metabolism

[Modules complete in this genome]
* Ornithine-ammonia cycle (M00978)
